Organism: Camptotheca acuminata
Source: CacuminataCyc enzyme list, placed on PMN pathways by enzyme name (computationally predicted pathway/genome database)

Reaction steps:
1. all holo-acyl carrier proteins + H2O => 4'-phosphopantetheine + all apo-acyl carrier proteins + H+ (EC 3.1.4.14)
   no enzyme is linked to this step in the database
   follows step 2
2. all apo-acyl carrier proteins + coenzyme A => adenosine 3',5'-bisphosphate + all holo-acyl carrier proteins + H+ (EC 2.7.8.7)
   enzyme: holo-[acyl-carrier-protein] synthase, encoded by CACGENE17218, CACGENE17765, CACGENE17942, CACGENE00365

Genes (4): CACGENE17218, CACGENE17765, CACGENE17942, CACGENE00365

Pathway name: acyl carrier protein metabolism

Identifier: PWY-6012
Synonyms: [acp] metabolism; ACP metabolism
Pathway class: Protein Modification
Evidence in the reference record: experimental

Summary (from the reference record of this pathway):
All polyketide synthases, fatty-acid synthases and non-ribosomal peptide synthases require post-translational modification of their constituent acyl-carrier-protein (ACP) domains to become catalytically active. The inactive apo-proteins are converted into their active holo-forms by transfer of the 4'-phosphopantetheine moiety of coenzyme A to the side chain hydroxy group of a conserved serine residue in each ACP domain. The human 4'-phosphopantetheinyl transferase enzyme can activate both the ACP domain of the human cytosolic multifunctional fatty acid synthase and that associated with human mitochondria as well as peptidyl-carrier and acyl-carrier proteins from prokaryotes [PMID 12815048]. In yeast, on the other hand, three different enzymes catalyze the activation of different ACP proteins. Removal of the 4-phosphopantetheinyl moiety from holo-ACP is carried out by EC 3.1.4.14, acyl carrier protein phosphodiesterase. The enzyme from E. coli has been characterized, and found not to be essential for growth. Its physiological role of is unknown [PMID 16107329].
